Phytohormone action > abscisic acid > transport > abscisic acid transporter (ABCG31)
Beta vulgaris, MapMan bin assignment (PLAZA 5.0)

Identifier: 11.1.4.2
Parent bin: Phytohormone action > abscisic acid > transport

Genes assigned to this bin (1):
- EL10Ac7g16163
